Viral life cycle - HIV-1 - Periplaneta americana (American cockroach)
KEGG pathway pame03250
Organism: Periplaneta americana (American cockroach) (Eukaryotes > Animals > Insects > other Insecta)
The steps and any description are KEGG's general ones. This genome's genes are matched to them by orthology.
Class: Genetic Information Processing > Information processing in viruses

Interactions and regulation (reference wiring, genes placed by orthology):
- Hrs binds TSG101.
- Tnpo-SR binds Cpsf6.
- Cpsf6 binds Tnpo-SR.
- Ran binds emb.
- Cdk9 phosphorylates Nelf-A group (Nelf-A, NELF-B, TH1, Nelf-E, isoform [TH1L]) and spt4/Spt5/138705143 [SUPT5H].

Genes:
- BicD (138699553): (RefSeq) protein bicaudal [K18739]
- fal (138701037): (RefSeq) deoxynucleoside triphosphate triphosphohydrolase SAMHD1 isoform X1 [K22544; EC 3.1.5.-]
- 138703635: PC4 and SFRS1-interacting protein-like [K25057]
- 138691977: putative peptidyl-prolyl cis-trans isomerase dodo [K09578; EC 5.2.1.8]
- Snr1 (138701014): (RefSeq) SWI/SNF-related matrix-associated actin-dependent regulator of chromatin subfamily [K11648]
- Cpsf6 (138703033): (RefSeq) cleavage and polyadenylation specificity factor subunit 6 isoform X1 [K14398]
- Tnpo-SR (138700309): (RefSeq) transportin-3 [K15436]
- Nup358 (138695942): (RefSeq) E3 SUMO-protein ligase RanBP2 isoform X1 [K12172; EC 2.3.2.-]
- Nup153 (138710719): (RefSeq) nuclear pore complex protein Nup153 [K14296]
- nej (138710394): (RefSeq) CREB-binding protein isoform X1 [K04498; EC 2.3.1.48]
- Gcn5 (138693488): (RefSeq) histone acetyltransferase KAT2A [K06062; EC 2.3.1.48]
- Cdk9 (138709561): (RefSeq) cyclin-dependent kinase 9 [K02211; EC 2.7.11.22, 2.7.11.23]
- CycT (138715087): (RefSeq) cyclin-T isoform X1 [K15188]
- Su(Tpl) (138709457): (RefSeq) RNA polymerase II elongation factor Ell [K15183]
- ear (138707720): (RefSeq) protein AF-9 isoform X1 [K15187]
- Nelf-A (138705249): (RefSeq) negative elongation factor [K15179]
- NELF-B (138716489): (RefSeq) negative elongation factor [K15180]
- TH1 (138703191): (RefSeq) negative elongation factor [K15181]
- isoform: X1 [K15181]
- Nelf-E (138713060): (RefSeq) negative elongation factor E [K15182]
- spt4 (138708727): (RefSeq) transcription elongation factor SPT4-A [K15171]
- 138705143: transcription elongation factor SPT5-like isoform X1 [K15172]
- Spt5 (138707853): (RefSeq) transcription elongation factor SPT5 [K15172]
- emb (138695899): (RefSeq) exportin-1 [K14290]
- Ran (138708705): (RefSeq) GTP-binding nuclear protein Ran [K07936]
- 138708875: furin-like protease 1 [K01349; EC 3.4.21.75]
- Hrs (138701847): (RefSeq) hepatocyte growth factor-regulated tyrosine kinase substrate isoform X1 [K12182]
- TSG101 (138704398): (RefSeq) tumor susceptibility gene 101 protein isoform X1 [K12183]
- Vps20 (138705082): (RefSeq) charged multivesicular body protein 6-A [K12195]
- shrb (138699492): (RefSeq) charged multivesicular body protein 4 [K12194]
- ALiX (138694928): (RefSeq) programmed cell death 6-interacting protein isoform X1 [K12200]
- 138705624: uncharacterized protein [K12196]
- Vps4 (138713075): (RefSeq) vacuolar protein sorting-associated protein 4 [K12196]
